A KEGG organism pathway
Organism: Chryseobacterium lactis (Prokaryotes > Bacteria > Bacteroidota > Chryseobacterium)
Derived from the reference map by orthology, which does not show that the pathway is active here.

Reaction sequence 1
1. Pyruvate + Thiamin diphosphate => 2-(alpha-Hydroxyethyl)thiamine diphosphate. Pyruvate + Thiamin diphosphate <=> 2-(alpha-Hydroxyethyl)thiamine diphosphate + CO2 (R00014, EC 1.2.4.1). Catalysed by pyruvate dehydrogenase E1 component subunit alpha: pdhA (EG342_16650); pyruvate dehydrogenase E1 component subunit beta: EG342_00585.
2. 2-(alpha-Hydroxyethyl)thiamine diphosphate + Enzyme N6-(lipoyl)lysine <=> [Dihydrolipoyllysine-residue acetyltransferase] S-acetyldihydrolipoyllysine + Thiamin diphosphate (R03270, EC 1.2.4.1). Catalysed by pyruvate dehydrogenase E1 component subunit alpha: pdhA; pyruvate dehydrogenase E1 component subunit beta: EG342_00585.
3. [Dihydrolipoyllysine-residue acetyltransferase] S-acetyldihydrolipoyllysine <=> Acetyl-CoA + Enzyme N6-(dihydrolipoyl)lysine. Acetyl-CoA + Enzyme N6-(dihydrolipoyl)lysine <=> CoA + [Dihydrolipoyllysine-residue acetyltransferase] S-acetyldihydrolipoyllysine (R02569, EC 2.3.1.12). Catalysed by pyruvate dehydrogenase E2 component (dihydrolipoyllysine-residue acetyltransferase): EG342_16655.
  Alternative to steps 1-3: Pyruvate => Acetyl-CoA. Pyruvate + CoA + NAD+ <=> Acetyl-CoA + CO2 + NADH + H+ (R00209, EC 1.2.1.104). Catalysed by pyruvate dehydrogenase E1 component subunit alpha: pdhA; pyruvate dehydrogenase E1 component subunit beta: EG342_00585; dihydrolipoyl dehydrogenase: lpdA (EG342_14670), lpdA (EG342_19555), lpdA (EG342_22250); pyruvate dehydrogenase E2 component (dihydrolipoyllysine-residue acetyltransferase): EG342_16655.
4. Enzyme N6-(dihydrolipoyl)lysine <=> Enzyme N6-(lipoyl)lysine. Enzyme N6-(dihydrolipoyl)lysine + NAD+ <=> Enzyme N6-(lipoyl)lysine + NADH + H+ (R07618, EC 1.8.1.4). Catalysed by dihydrolipoyl dehydrogenase: lpdA.

Reaction sequence 2
1. Phosphoenolpyruvate + CO2 => Oxaloacetate. Orthophosphate + Oxaloacetate <=> H2O + Phosphoenolpyruvate + CO2 (R00345, EC 4.1.1.31). Catalysed by phosphoenolpyruvate carboxylase: EG342_14680.
2. Oxaloacetate <=> (S)-Malate. (S)-Malate + NAD+ <=> Oxaloacetate + NADH + H+ (R00342, EC 1.1.1.37). Catalysed by malate dehydrogenase: EG342_24705.

Further reactions
  (S)-Malate <=> Pyruvate + CO2. (S)-Malate + NADP+ <=> Pyruvate + CO2 + NADPH + H+ (R00216, EC 1.1.1.40). Catalysed by malate dehydrogenase (oxaloacetate-decarboxylating)(NADP+): EG342_09000.
  Phosphoenolpyruvate => Pyruvate. ATP + Pyruvate <=> ADP + Phosphoenolpyruvate (R00200, EC 2.7.1.40). Catalysed by pyruvate kinase: pyk (EG342_02545).
  Acetate <=> Acetyl adenylate. ATP + Acetate <=> Diphosphate + Acetyl adenylate (R00316, EC 6.2.1.1). Catalysed by acetyl-CoA synthetase: acs (EG342_14850).
  Acetyl adenylate <=> Acetyl-CoA. Acetyl adenylate + CoA <=> AMP + Acetyl-CoA (R00236, EC 6.2.1.1). Catalysed by acetyl-CoA synthetase: acs.
  Acetyl-CoA => Acetoacetyl-CoA. 2 Acetyl-CoA <=> CoA + Acetoacetyl-CoA (R00238, EC 2.3.1.9). Catalysed by acetyl-CoA C-acetyltransferase: EG342_06530, EG342_16720, EG342_18940.
  Acetyl-CoA => (S)-Malate. (S)-Malate + CoA <=> Acetyl-CoA + H2O + Glyoxylate (R00472, EC 2.3.3.9). Catalysed by malate synthase: aceB (EG342_00820).
  Pyruvate => Acetate. Pyruvate + Ubiquinone + H2O <=> Acetate + Ubiquinol + CO2 (R03145, EC 1.2.5.1). Catalysed by pyruvate dehydrogenase (quinone): EG342_04335.
  Acetate <=> Acetyl-CoA. Succinyl-CoA + Acetate <=> Acetyl-CoA + Succinate (R10343, EC 2.8.3.18). Catalysed by succinyl-CoA:acetate CoA-transferase: EG342_11840.
  Acetyl-CoA => Malonyl-CoA. ATP + Acetyl-CoA + HCO3- <=> ADP + Orthophosphate + Malonyl-CoA (R00742, EC 6.4.1.2). Catalysed by acetyl-CoA carboxylase, biotin carboxylase subunit: accC (EG342_02950); acetyl-CoA carboxylase carboxyl transferase subunit alpha: EG342_02990; acetyl-CoA carboxylase carboxyl transferase subunit beta: accD (EG342_05815); acetyl-CoA carboxylase biotin carboxyl carrier protein: accB (EG342_02945).
  Acetyl-CoA => alpha-Isopropylmalate. alpha-Isopropylmalate + CoA <=> Acetyl-CoA + 3-Methyl-2-oxobutanoic acid + H2O (R01213, EC 2.3.3.13). Catalysed by 2-isopropylmalate synthase: EG342_17445.
  Oxaloacetate <=> Phosphoenolpyruvate. ATP + Oxaloacetate <=> ADP + Phosphoenolpyruvate + CO2 (R00341, EC 4.1.1.49). Catalysed by phosphoenolpyruvate carboxykinase (ATP): pckA (EG342_07400).
  Phosphoenolpyruvate => Pyruvate. Nucleoside triphosphate + Pyruvate <=> NDP + Phosphoenolpyruvate (R02320, EC 2.7.1.40). Catalysed by pyruvate kinase: pyk.
  (S)-Malate <=> Fumarate. (S)-Malate <=> Fumarate + H2O (R01082, EC 4.2.1.2). Catalysed by fumarate hydratase, class I: EG342_04200; fumarate hydratase, class II: fumC (EG342_04210).
  (S)-Malate <=> Oxaloacetate. (S)-Malate + FAD <=> Oxaloacetate + FADH2 (R01257, EC 1.1.5.4). Catalysed by malate dehydrogenase (quinone): mqo (EG342_10575).
  Ethanol <=> Acetaldehyde. Ethanol + NADP+ <=> Acetaldehyde + NADPH + H+ (R00746, EC 1.1.1.2). Catalysed by alcohol dehydrogenase (NADP+): EG342_02150.
  Acetaldehyde <=> Acetate. Acetaldehyde + NAD+ + H2O <=> Acetate + NADH + H+ (R00710, EC 1.2.1.3). Catalysed by aldehyde dehydrogenase (NAD+): EG342_02515, EG342_18010, EG342_19205, EG342_23430.
  Acetaldehyde <=> Acetate. Acetaldehyde + NADP+ + H2O <=> Acetate + NADPH + H+ (R00711, EC 1.2.1.-). Catalysed by aldehyde dehydrogenase: EG342_24245.
  (R)-S-Lactoylglutathione => (R)-Lactate. (R)-S-Lactoylglutathione + H2O <=> Glutathione + (R)-Lactate (R01736, EC 3.1.2.6). Catalysed by hydroxyacylglutathione hydrolase: EG342_01190.
  (R)-S-Lactoylglutathione <=> Methylglyoxal. (R)-S-Lactoylglutathione <=> Glutathione + Methylglyoxal (R02530, EC 4.4.1.5). Catalysed by lactoylglutathione lyase: EG342_10270, EG342_10435.

The pathway described above: Pyruvate metabolism - Chryseobacterium lactis
KEGG pathway clac00620
Class: Metabolism > Carbohydrate metabolism

Modules complete in this genome
  CAM (Crassulacean acid metabolism), dark (M00168)
  Pyruvate oxidation, pyruvate => acetyl-CoA (M00307)
